Regulon: gene18656-v1.0-hybrid targets
Species: Fragaria vesca
Database: PlantRegMap
Method: promoter motif matches that lie in conserved elements or pass the FunTFBS conservation filter

Targets with a functional binding site (FunTFBS) (9):
gene18124-v1.0-hybrid, gene31506-v1.0-hybrid, gene00902-v1.0-hybrid, gene30036-v1.0-hybrid, gene23986-v1.0-hybrid, gene27079-v1.0-hybrid, gene26049-v1.0-hybrid, gene26050-v1.0-hybrid, gene08583-v1.0-hybrid

Targets with a motif in a conserved element (44):
gene12220-v1.0-hybrid gene12221-v1.0-hybrid gene17623-v1.0-hybrid gene20816-v1.0-hybrid gene26323-v1.0-hybrid gene02654-v1.0-hybrid gene08481-v1.0-hybrid gene30122-v1.0-hybrid gene02023-v1.0-hybrid gene27448-v1.0-hybrid gene05460-v1.0-hybrid gene19028-v1.0-hybrid gene25330-v1.0-hybrid gene14264-v1.0-hybrid gene17255-v1.0-hybrid gene18253-v1.0-hybrid gene05644-v1.0-hybrid gene28671-v1.0-hybrid gene13063-v1.0-hybrid gene22761-v1.0-hybrid gene29073-v1.0-hybrid gene26221-v1.0-hybrid gene25067-v1.0-hybrid gene15835-v1.0-hybrid gene22110-v1.0-hybrid
gene02623-v1.0-hybrid gene00794-v1.0-hybrid gene15735-v1.0-hybrid gene18069-v1.0-hybrid gene13863-v1.0-hybrid gene02702-v1.0-hybrid gene29074-v1.0-hybrid gene26517-v1.0-hybrid gene16069-v1.0-hybrid gene10442-v1.0-hybrid gene25066-v1.0-hybrid gene30823-v1.0-hybrid gene27958-v1.0-hybrid gene27540-v1.0-hybrid gene29276-v1.0-hybrid gene27839-v1.0-hybrid gene31141-v1.0-hybrid gene19037-v1.0-hybrid gene26491-v1.0-hybrid
